Thiamine diphosphate biosynthesis in Lachnellula hyalina

Class: Cofactor biosynthesis. Proteins placed by automatic annotation (unreviewed entries).

Sub-pathway: thiamine diphosphate from thiamine
Step 1 of 1: thiamine diphosphokinase (EC 2.7.6.2). Genes: TPK2_1 (LHYA1_G004542, A0A8H8R2L5)
  thiamine + ATP = thiamine diphosphate + AMP + H(+) [RHEA:11576]

Sub-pathway: thiamine phosphate from 4-amino-2-methyl-5-diphosphomethylpyrimidine and 4-methyl-5-(2-phosphoethyl)-thiazole
Step 1 of 1: thiamine phosphate synthase (EC 2.5.1.3); hydroxyethylthiazole kinase (EC 2.7.1.50). Genes: thi4 (LHYA1_G000401, A0A8H8RAX9)
  2-(2-carboxy-4-methylthiazol-5-yl)ethyl phosphate + 4-amino-2-methyl-5-(diphosphooxymethyl)pyrimidine + 2 H(+) = thiamine phosphate + CO2 + diphosphate [RHEA:47848]
  4-methyl-5-(2-phosphooxyethyl)-thiazole + 4-amino-2-methyl-5-(diphosphooxymethyl)pyrimidine + H(+) = thiamine phosphate + diphosphate [RHEA:22328]
  2-[(2R,5Z)-2-carboxy-4-methylthiazol-5(2H)-ylidene]ethyl phosphate + 4-amino-2-methyl-5-(diphosphooxymethyl)pyrimidine + 2 H(+) = thiamine phosphate + CO2 + diphosphate [RHEA:47844]
  5-(2-hydroxyethyl)-4-methylthiazole + ATP = 4-methyl-5-(2-phosphooxyethyl)-thiazole + ADP + H(+) [RHEA:24212]
